Pantothenate and CoA biosynthesis - Desulfovibrio piger
KEGG pathway dpg00770
Organism: Desulfovibrio piger (Prokaryotes > Bacteria > Thermodesulfobacteriota > Desulfovibrio)
Projected from a reference pathway through KEGG orthologs, so not all of it need apply to this organism.
Only part of this genome's gene assignments is listed here.
Class: Metabolism > Metabolism of cofactors and vitamins

## Reactions
* D-4'-Phosphopantothenate => (R)-4'-Phosphopantothenoyl-L-cysteine. CTP + D-4'-Phosphopantothenate + L-Cysteine <=> CMP + Diphosphate + (R)-4'-Phosphopantothenoyl-L-cysteine (R04231, EC 6.3.2.5). Catalysed by phosphopantothenoylcysteine decarboxylase / phosphopantothenate---cysteine ligase: DESPIGER_2066.
* (R)-4'-Phosphopantothenoyl-L-cysteine => Pantetheine 4'-phosphate. (R)-4'-Phosphopantothenoyl-L-cysteine <=> Pantetheine 4'-phosphate + CO2 (R03269, EC 4.1.1.36). Catalysed by phosphopantothenoylcysteine decarboxylase / phosphopantothenate---cysteine ligase: DESPIGER_2066.
* L-Valine <=> 3-Methyl-2-oxobutanoic acid. L-Valine + 2-Oxoglutarate <=> 3-Methyl-2-oxobutanoic acid + L-Glutamate (R01214, EC 2.6.1.42). Catalysed by branched-chain amino acid aminotransferase: DESPIGER_2015.
* (R)-Pantoate + beta-Alanine => Pantothenate. ATP + (R)-Pantoate + beta-Alanine <=> AMP + Diphosphate + Pantothenate (R02473, EC 6.3.2.1). Catalysed by pantoate--beta-alanine ligase: DESPIGER_1910.
* Pantetheine 4'-phosphate <=> Dephospho-CoA. Dephospho-CoA + H2O <=> Pantetheine 4'-phosphate + AMP (R03036, EC 3.6.1.9). Catalysed by nucleoside triphosphate diphosphatase: DESPIGER_1200.
* CoA + Apo-[acyl-carrier protein] => Acyl-carrier protein + Adenosine 3',5'-bisphosphate. CoA + Apo-[acyl-carrier protein] <=> Adenosine 3',5'-bisphosphate + Acyl-carrier protein (R01625, EC 2.7.8.-). Catalysed by 4'-phosphopantetheinyl transferase: DESPIGER_2625.
* Pyruvate => (S)-2-Acetolactate. (S)-2-Acetolactate + CO2 <=> 2 Pyruvate (R00226, EC 2.2.1.6). Catalysed by acetolactate synthase I/II/III large subunit: DESPIGER_1224.
* (R)-2,3-Dihydroxy-3-methylbutanoate => 3-Methyl-2-oxobutanoic acid. (R)-2,3-Dihydroxy-3-methylbutanoate <=> 3-Methyl-2-oxobutanoic acid + H2O (R04441, EC 4.2.1.9). Catalysed by dihydroxy-acid dehydratase: DESPIGER_1670.
* 5,6-Dihydrouracil => 3-Ureidopropionate. 5,6-Dihydrouracil + H2O <=> 3-Ureidopropionate (R02269, EC 3.5.2.2). Catalysed by dihydropyrimidinase: DESPIGER_2107.

## Modules complete in this genome
* Valine/isoleucine biosynthesis, pyruvate => valine / 2-oxobutanoate => isoleucine (M00019)
